Araip.TQF5F targets
Arachis ipaensis, PlantRegMap

Method: promoter scan with the factor's binding motif, no further support

Genes with the motif in their promoter (833):
Araip.009SU, Araip.01B8K, Araip.01SAD, Araip.023SU, Araip.04X9B, Araip.05R1K, Araip.07RSC, Araip.08U0H, Araip.08W23, Araip.090I5, Araip.09GEF, Araip.0BL53, Araip.0FP44, Araip.0IV6L, Araip.0J6DC, Araip.0JB6H, Araip.0LB0Z, Araip.0MH49, Araip.0QV33, Araip.0VJ94, Araip.0W0BL, Araip.0WG3G, Araip.0WR7D, Araip.116UB, Araip.13CKZ,
Araip.142SS, Araip.15FUW, Araip.15K3T, Araip.167MA, Araip.16X0V, Araip.17A54, Araip.18UI4, Araip.19QZ0, Araip.19YRX, Araip.1AE0Q, Araip.1BN37, Araip.1C4JI, Araip.1DZ1Z, Araip.1IV2T, Araip.1L3HC, Araip.1RD38, Araip.1TV32, Araip.1UX13, Araip.1VF25, Araip.1WD2C, Araip.1Z4RP, Araip.1Z5RF, Araip.20NUY, Araip.20RV3, Araip.22V5U,
Araip.242UE, Araip.24KMS, Araip.28CQG, Araip.29533, Araip.29N08, Araip.2B1MH, Araip.2B8AE, Araip.2C3YA, Araip.2CN70, Araip.2D0HD, Araip.2H9N2, Araip.2I6XD, Araip.2IY12, Araip.2JM6B, Araip.2JV09, Araip.2L268, Araip.2N7ZX, Araip.2Q2JE, Araip.2R38I, Araip.2U4MN, Araip.30W4M, Araip.33FK6, Araip.363MJ, Araip.37KVD, Araip.37QVX,
Araip.37ZE6, Araip.385T2, Araip.38U15, Araip.3D3W2, Araip.3F9PG, Araip.3JA1I, Araip.3K7FW, Araip.3KL67, Araip.3L2I8, Araip.3LV81, Araip.3M2P9, Araip.3R8SB, Araip.3S52C, Araip.3T09B, Araip.3T3XA, Araip.3U0AJ, Araip.3U4DB, Araip.3V1RA, Araip.3V5MT, Araip.3XA8B, Araip.3Z393, Araip.40FF1, Araip.421UU, Araip.43S1A, Araip.447IA,
Araip.457NK, Araip.470KF, Araip.47IVI, Araip.47SJF, Araip.483VK, Araip.48IE3, Araip.48KNK, Araip.49ESP, Araip.4D0TN, Araip.4DF6D, Araip.4F18W, Araip.4H0IN, Araip.4H6RM, Araip.4J6FI, Araip.4JD4I, Araip.4L2W6, Araip.4L6TT, Araip.4N35P, Araip.4R61W, Araip.4S7ZN, Araip.4V73C, Araip.4X1DQ, Araip.4XN1X, Araip.4XY15, Araip.50RQX,
Araip.51F0M, Araip.51M35, Araip.52J1B, Araip.53URR, Araip.543YB, Araip.54A6N, Araip.56PXP, Araip.57YF4, Araip.585WZ, Araip.58WYB, Araip.59DBM, Araip.5B8UQ, Araip.5BD6C, Araip.5E8MB, Araip.5F043, Araip.5H60K, Araip.5J3ET, Araip.5K3MR, Araip.5L26Y, Araip.5P69C, Araip.5Q5JK, Araip.5SE4S, Araip.5VP72, Araip.5YY4M, Araip.605EG,
Araip.60QII, Araip.62ZBV, Araip.63F23, Araip.653RU, Araip.65EFR, Araip.663Y4, Araip.66BVS, Araip.66UUH, Araip.67A76, Araip.69M74, Araip.6A1KR, Araip.6FH8U, Araip.6IR4X, Araip.6L5YH, Araip.6M62W, Araip.6V4FV, Araip.6X9YI, Araip.70DDH, Araip.7222R, Araip.736QB, Araip.73E4Y, Araip.73UW5, Araip.74LFZ, Araip.74NUF, Araip.76CRM,
Araip.77TGS, Araip.781N3, Araip.78GPQ, Araip.7909R, Araip.7922C, Araip.7B5M6, Araip.7C03S, Araip.7I2JX, Araip.7K04X, Araip.7K2XW, Araip.7K3HW, Araip.7L22L, Araip.7M56I, Araip.7QC0C, Araip.7V9MI, Araip.7Z81W, Araip.809FM, Araip.81LC6, Araip.829YS, Araip.82PF2, Araip.83IVK, Araip.86F6R, Araip.871GG, Araip.88RLI, Araip.8AC2X,
Araip.8DG38, Araip.8E0NS, Araip.8F6MX, Araip.8IF0M, Araip.8K0NN, Araip.8N0EQ, Araip.8R7CF, Araip.8TA01, Araip.8Y85E, Araip.90V1Z, Araip.92AJE, Araip.9413K, Araip.94W62, Araip.9625S, Araip.967ST, Araip.96BZB, Araip.99Z5P, Araip.9AQ67, Araip.9D7FV, Araip.9D9GU, Araip.9EY2A, Araip.9F43K, Araip.9KX1N, Araip.9N505, Araip.9RV2Z,
Araip.9SN2F, Araip.9W5MS, Araip.9WM3A, Araip.9WV22, Araip.9Z2SX, Araip.9ZC2Y, Araip.9ZY4G, Araip.A05V1, Araip.A0PP8, Araip.A0SPQ, Araip.A0U1P, Araip.A1KWI, Araip.A1XTX, Araip.A3Y00, Araip.A58GB, Araip.A5QBM, Araip.A6G1N, Araip.A6ZE9, Araip.A74FX, Araip.A86J0, Araip.A8CV7, Araip.A9SJA, Araip.A9ZL2, Araip.AEF9E, Araip.AEN1W,
Araip.AG9PE, Araip.AL4G5, Araip.ANU1V, Araip.ASC5T, Araip.AXS1W, Araip.B0CIN, Araip.B118X, Araip.B1ALG, Araip.B24BJ, Araip.B37W0, Araip.B3F5F, Araip.B3TYP, Araip.B7VXZ, Araip.B847U, Araip.B8YL1, Araip.B9RM0, Araip.B9XI4, Araip.BCB3P, Araip.BET6I, Araip.BFR2E, Araip.BJ28Z, Araip.BQZ78, Araip.BS8H7, Araip.BU5VM, Araip.BU651,
Araip.BW3PB, Araip.BY20P, Araip.C0PY9, Araip.C109S, Araip.C26DA, Araip.C2ENG, Araip.C2LER, Araip.C45KX, Araip.C4VS6, Araip.C571L, Araip.C57SI, Araip.C6S7T, Araip.C7I73, Araip.C7RCE, Araip.C8DTK, Araip.C94SG, Araip.CD8TF, Araip.CDM9V, Araip.CF1QH, Araip.CF7A6, Araip.CG626, Araip.CGN6D, Araip.CH5RM, Araip.CIT63, Araip.CKT31,
Araip.CQ0AT, Araip.CQL9A, Araip.CS9FZ, Araip.CSH9M, Araip.CXK95, Araip.D1704, Araip.D1A27, Araip.D1TRK, Araip.D1Z55, Araip.D2CP3, Araip.D2PEY, Araip.D6MF0, Araip.D8MQT, Araip.D8P3R, Araip.DDM6J, Araip.DF691, Araip.DIK77, Araip.DK6KG, Araip.DK6LV, Araip.DK7U4, Araip.DM4DE, Araip.DR3UJ, Araip.DVM5C, Araip.DW4Q4, Araip.DXB8W,
Araip.DYC48, Araip.DYR9N, Araip.E2W3H, Araip.E3451, Araip.E45WM, Araip.E5WA8, Araip.E8VSS, Araip.E92AK, Araip.E9D5A, Araip.E9NVA, Araip.EA18D, Araip.EBX1A, Araip.ED8IZ, Araip.EH0GN, Araip.EJZ0Z, Araip.EN04G, Araip.EP8KE, Araip.EU94M, Araip.EW35C, Araip.EW6WZ, Araip.EX5CS, Araip.EXN14, Araip.EZ6CJ, Araip.F1QRY, Araip.F3MGN,
Araip.F6SJN, Araip.F75FF, Araip.F79W8, Araip.F7SCR, Araip.F9G27, Araip.FB6WT, Araip.FD86Q, Araip.FN28D, Araip.FQ1N0, Araip.FTC3K, Araip.FUG1X, Araip.FUR2B, Araip.FVP76, Araip.FW2V5, Araip.G0CJD, Araip.G1LNQ, Araip.G1N6K, Araip.G1WPG, Araip.G249Z, Araip.G2LRB, Araip.G5G6P, Araip.G60A6, Araip.G6VTA, Araip.G7JHT, Araip.GD40H,
Araip.GF77Z, Araip.GN0YG, Araip.GN1S2, Araip.GR360, Araip.GTG8K, Araip.GVP4D, Araip.GVS5J, Araip.GY8MM, Araip.H00Y0, Araip.H1ZVY, Araip.H3M9H, Araip.H3X6D, Araip.H68NF, Araip.H8W0A, Araip.HA9JG, Araip.HDD5U, Araip.HH4UQ, Araip.HH5TH, Araip.HI4QY, Araip.HNL72, Araip.HNN75, Araip.HPX5B, Araip.HQ3ET, Araip.HQX8V, Araip.HSV9Y,
Araip.HX7MP, Araip.HXY71, Araip.HY0D1, Araip.HYA7N, Araip.HYG7Z, Araip.HZ9KC, Araip.I08KI, Araip.I0N9K, Araip.I0Y2J, Araip.I12ZR, Araip.I1DI3, Araip.I20BV, Araip.I269H, Araip.I3K8J, Araip.I473K, Araip.I4IS9, Araip.I51KZ, Araip.I5L0K, Araip.I5Q0C, Araip.I5TUP, Araip.I9ZSB, Araip.IAJ6G, Araip.ICL30, Araip.IE9MU, Araip.IHM6Q,
Araip.ILD3G, Araip.IND4M, Araip.ISL4U, Araip.IXR4X, Araip.J0YZM, Araip.J209A, Araip.J456C, Araip.J57WK, Araip.J5AML, Araip.J67VV, Araip.J736G, Araip.J80F2, Araip.J87U8, Araip.J8KA7, Araip.J8PF6, Araip.J9FJT, Araip.J9L15, Araip.JF1TN, Araip.JH4AN, Araip.JI3LS, Araip.JNA2K, Araip.JQ4PF, Araip.JRD6J, Araip.JS7X1, Araip.JW9NE,
Araip.JXK8Q, Araip.JZ4TV, Araip.JZV3C, Araip.K0N9F, Araip.K14MD, Araip.K4H91, Araip.K4QR7, Araip.K56H2, Araip.K5E9Q, Araip.K6VWA, Araip.K89N8, Araip.K8YR1, Araip.K9N8D, Araip.K9XBM, Araip.KEH9S, Araip.KF033, Araip.KG47K, Araip.KH5PP, Araip.KMY1I, Araip.KNX34, Araip.KRE4F, Araip.KS7JY, Araip.KU68L, Araip.KU8TR, Araip.KUK7L,
Araip.KVK5Q, Araip.KWC9T, Araip.KXH1R, Araip.KXH96, Araip.KY3KX, Araip.KZA1A, Araip.L0WI1, Araip.L1GQW, Araip.L2LE7, Araip.L2SP3, Araip.L2VKJ, Araip.L30XI, Araip.L4G8E, Araip.L4YLM, Araip.L59UX, Araip.L5ERK, Araip.L5R5Y, Araip.L6JBQ, Araip.L6WV9, Araip.L8W42, Araip.LAD88, Araip.LB1HQ, Araip.LM8R6, Araip.LMJ3R, Araip.LU396,
Araip.LVU6W, Araip.LXM1N, Araip.M0N20, Araip.M1RTA, Araip.M2WEW, Araip.M3JCQ, Araip.M4KUW, Araip.M5J6B, Araip.M6QFD, Araip.M7BCB, Araip.M7Q29, Araip.M80JR, Araip.M83DH, Araip.M8N4Z, Araip.MDG2Y, Araip.MGD1L, Araip.MH708, Araip.MIL8Q, Araip.MMI3Z, Araip.MS2G4, Araip.MT4QW, Araip.MWF2H, Araip.MZ34X, Araip.N0CLB, Araip.N0DV0,
Araip.N12GY, Araip.N19AG, Araip.N3MV4, Araip.N3NWL, Araip.N4ZGK, Araip.N5RLH, Araip.N6ASA, Araip.N7CYE, Araip.N7H8Y, Araip.N8SXZ, Araip.N90RH, Araip.NA1KX, Araip.NA6B3, Araip.NC8WJ, Araip.NC9JY, Araip.NCA0M, Araip.NDR0B, Araip.NEP9J, Araip.NF2DP, Araip.NF7DG, Araip.NG8TV, Araip.NGE1E, Araip.NI8V0, Araip.NN2UQ, Araip.NQG7X,
Araip.NRV86, Araip.NT7WE, Araip.NTD4F, Araip.NTG9S, Araip.NTS75, Araip.NU2VC, Araip.NX51J, Araip.NYM3I, Araip.P3R2E, Araip.P4BJL, Araip.P4BU2, Araip.P4E2D, Araip.P5CBF, Araip.P62WH, Araip.P67F1, Araip.P8M4I, Araip.P8RUH, Araip.PB0MX, Araip.PB8X8, Araip.PBB5E, Araip.PBH8Z, Araip.PC00G, Araip.PE2UV, Araip.PE4S7, Araip.PF4UF,
Araip.PF9BE, Araip.PHQ92, Araip.PIN8N, Araip.PS258, Araip.PU2X3, Araip.PU78I, Araip.PUY3U, Araip.PVV4Q, Araip.PX6UV, Araip.PYL12, Araip.PZ4B1, Araip.Q0NBV, Araip.Q15HN, Araip.Q1XT0, Araip.Q2L17, Araip.Q2TP3, Araip.Q2WID, Araip.Q3LWI, Araip.Q5JY6, Araip.Q659J, Araip.Q6G4D, Araip.QD757, Araip.QE28C, Araip.QF6DW, Araip.QF82S,
Araip.QGJ4Q, Araip.QNG0T, Araip.QP301, Araip.QPV9T, Araip.QQ5Y5, Araip.QQI9J, Araip.QUX0P, Araip.QX3RU, Araip.QZP1C, Araip.R0QS3, Araip.R3FZF, Araip.R4D9J, Araip.R66H9, Araip.R72C5, Araip.R7EF3, Araip.R8SCL, Araip.RC7F8, Araip.RCX2B, Araip.REE5X, Araip.RG230, Araip.RL6MC, Araip.RN8L0, Araip.RV3KN, Araip.RW6GJ, Araip.RY1IC,
Araip.RZ2KY, Araip.S11GW, Araip.S1EEK, Araip.S2DR4, Araip.S34R7, Araip.S3FBK, Araip.S3PYH, Araip.S56XA, Araip.S5AR3, Araip.S5WT5, Araip.S87F1, Araip.S985N, Araip.S9YKB, Araip.SA9QL, Araip.SF964, Araip.SHF9D, Araip.SI4ZX, Araip.SID2L, Araip.SJ3MF, Araip.SK7Q2, Araip.SS0DN, Araip.SSC6K, Araip.SX1UB, Araip.SX347, Araip.SXJ2M,
Araip.T0DQ5, Araip.T0JCM, Araip.T1FEI, Araip.T3L7M, Araip.T4YKQ, Araip.T6EEB, Araip.T74VP, Araip.T8YJB, Araip.TA8EI, Araip.TA9E2, Araip.TAJ62, Araip.TDK1X, Araip.TH5HB, Araip.TL0PL, Araip.TM1QI, Araip.TPY3Z, Araip.TRT2Z, Araip.TV0MF, Araip.TX4H4, Araip.TXW4U, Araip.U016V, Araip.U291S, Araip.U2VM6, Araip.U490I, Araip.U5I84,
Araip.U5PKP, Araip.U61TZ, Araip.U6YVL, Araip.U9P84, Araip.UA005, Araip.UA932, Araip.UGD52, Araip.UHC90, Araip.UIK9P, Araip.UJ652, Araip.UK3NI, Araip.UM1IP, Araip.UMC7Z, Araip.UNZ2S, Araip.UPW51, Araip.UR3AF, Araip.USD90, Araip.UT2GI, Araip.UU8H9, Araip.UUZ6A, Araip.UV2S1, Araip.UVF95, Araip.UXU3M, Araip.UZ2QA, Araip.UZ8T0,
Araip.V0Q01, Araip.V2KQZ, Araip.V2TMV, Araip.V4JL2, Araip.V6GGV, Araip.V7DHK, Araip.V8B1U, Araip.VA01H, Araip.VBU78, Araip.VC1PN, Araip.VD9Z2, Araip.VDL86, Araip.VE4L8, Araip.VFT2D, Araip.VH7YZ, Araip.VJP4M, Araip.VN0JI, Araip.VN620, Araip.VR25L, Araip.VS68P, Araip.VWZ2K, Araip.VY42Y, Araip.VZ3WQ, Araip.VZ71W, Araip.W2UTQ,
Araip.W3I0N, Araip.W4D46, Araip.W4E4J, Araip.W5T0H, Araip.W5XYQ, Araip.W6MJB, Araip.W6S6X, Araip.W8JEK, Araip.W9LI3, Araip.WCG4F, Araip.WEQ9Q, Araip.WH6X9, Araip.WHW1G, Araip.WHY56, Araip.WI1Q6, Araip.WK9NF, Araip.WL13N, Araip.WP97D, Araip.WRN93, Araip.WSG93, Araip.WT04J, Araip.WT4L7, Araip.WU7KL, Araip.WW4VY, Araip.WW7VP,
Araip.WX4S2, Araip.WXV0Z, Araip.WYM3Y, Araip.X1LN9, Araip.X1QQ9, Araip.X2618, Araip.X2LP4, Araip.X4XUI, Araip.X5M9K, Araip.X6VR9, Araip.X7S59, Araip.X8SHM, Araip.XB9QI, Araip.XFW1X, Araip.XH3SH, Araip.XI6KH, Araip.XJ7WN, Araip.XK17I, Araip.XS9S4, Araip.XV9TC, Araip.XW60B, Araip.XY0Z1, Araip.XY5R4, Araip.XY6DA, Araip.XZY3F,
Araip.Y03J3, Araip.Y0BEB, Araip.Y0NSI, Araip.Y1ZA6, Araip.Y346W, Araip.Y3ZQS, Araip.Y68AR, Araip.Y6V6D, Araip.Y7D1W, Araip.Y9XZZ, Araip.YB9GG, Araip.YCM5U, Araip.YE7W3, Araip.YE9C6, Araip.YGC74, Araip.YGJ1S, Araip.YK49R, Araip.YLP7A, Araip.YME1C, Araip.YNV3J, Araip.YRD2L, Araip.YRG4U, Araip.YT3ZB, Araip.YT4TB, Araip.YT5PH,
Araip.YTQ3Q, Araip.YU6EE, Araip.YVV3P, Araip.YX3SF, Araip.YX41Q, Araip.YZ3J1, Araip.YZL8Q, Araip.Z00HM, Araip.Z142E, Araip.Z162Q, Araip.Z1NZM, Araip.Z4H39, Araip.Z6IWP, Araip.Z6VNH, Araip.Z7CRI, Araip.Z7G4X, Araip.ZJW3N, Araip.ZL723, Araip.ZN2EW, Araip.ZN2ML, Araip.ZN6CK, Araip.ZNB8V, Araip.ZP3NK, Araip.ZQ3Q0, Araip.ZQ4WS,
Araip.ZQP83, Araip.ZS7LJ, Araip.ZSM85, Araip.ZT3DC, Araip.ZTP1V, Araip.ZV9AU, Araip.ZWG5Y, Araip.ZXQ9E
